IMP biosynthesis via de novo pathway in Tribolium castaneum

Class: Purine metabolism. Proteins placed by automatic annotation (unreviewed entries).

Sub-pathway: 5-amino-1-(5-phospho-D-ribosyl)imidazole from N(2)-formyl-N(1)-(5-phospho-D-ribosyl)glycinamide
Step 2 of 2: phosphoribosylformylglycinamidine cyclo-ligase (EC 6.3.3.1); phosphoribosylamine--glycine ligase (EC 6.3.4.13); phosphoribosylglycinamide formyltransferase 1 (EC 2.1.2.2). Genes: AUGUSTUS-3.0.2_34834 (TcasGA2_TC034834, A0A139WCX1)
  2-formamido-N(1)-(5-O-phospho-beta-D-ribosyl)acetamidine + ATP = 5-amino-1-(5-phospho-beta-D-ribosyl)imidazole + ADP + phosphate + H(+) [RHEA:23032]
  5-phospho-beta-D-ribosylamine + glycine + ATP = N(1)-(5-phospho-beta-D-ribosyl)glycinamide + ADP + phosphate + H(+) [RHEA:17453]
  N(1)-(5-phospho-beta-D-ribosyl)glycinamide + (6R)-10-formyltetrahydrofolate = N(2)-formyl-N(1)-(5-phospho-beta-D-ribosyl)glycinamide + (6S)-5,6,7,8-tetrahydrofolate + H(+) [RHEA:15053]

Sub-pathway: 5-amino-1-(5-phospho-D-ribosyl)imidazole-4-carboxamide from 5-amino-1-(5-phospho-D-ribosyl)imidazole-4-carboxylate
Step 2 of 2: adenylosuccinate lyase (EC 4.3.2.2). Genes: GLEAN_06466 (TcasGA2_TC006466, D6WX11)
  N(6)-(1,2-dicarboxyethyl)-AMP = fumarate + AMP [RHEA:16853]
  (2S)-2-[5-amino-1-(5-phospho-beta-D-ribosyl)imidazole-4-carboxamido]succinate = 5-amino-1-(5-phospho-beta-D-ribosyl)imidazole-4-carboxamide + fumarate [RHEA:23920]

Sub-pathway: IMP from 5-formamido-1-(5-phospho-D-ribosyl)imidazole-4-carboxamide
Step 1 of 1: IMP cyclohydrolase (EC 3.5.4.10); phosphoribosylaminoimidazolecarboxamide formyltransferase (EC 2.1.2.3). Genes: AUGUSTUS-3.0.2_04437 (TcasGA2_TC004437, D6WCW8)
  IMP + H2O = 5-formamido-1-(5-phospho-D-ribosyl)imidazole-4-carboxamide [RHEA:18445]
  (6R)-10-formyltetrahydrofolate + 5-amino-1-(5-phospho-beta-D-ribosyl)imidazole-4-carboxamide = 5-formamido-1-(5-phospho-D-ribosyl)imidazole-4-carboxamide + (6S)-5,6,7,8-tetrahydrofolate [RHEA:22192]
  10-formyldihydrofolate + 5-amino-1-(5-phospho-beta-D-ribosyl)imidazole-4-carboxamide = 5-formamido-1-(5-phospho-D-ribosyl)imidazole-4-carboxamide + 7,8-dihydrofolate [RHEA:59144]

Sub-pathway: N(1)-(5-phospho-D-ribosyl)glycinamide from 5-phospho-alpha-D-ribose 1-diphosphate
Step 1 of 2: amidophosphoribosyltransferase (EC 2.4.2.14). Genes: AUGUSTUS-3.0.2_00530 (TcasGA2_TC000530, D6W9S6), AUGUSTUS-3.0.2_16203 (TcasGA2_TC016203, D6X4R0)
  5-phospho-beta-D-ribosylamine + L-glutamate + diphosphate = 5-phospho-alpha-D-ribose 1-diphosphate + L-glutamine + H2O [RHEA:14905]

Not placed at a step:
Other members. Genes: AUGUSTUS-3.0.2_07848 (TcasGA2_TC007848, D2A2F6), AUGUSTUS-3.0.2_16225 (TcasGA2_TC016225, D6X4R1)
